Folate metabolism in Vibrio campbellii ATCC BAA 1116
Subsystem of AGORA2 Vibrio campbellii ATCC BAA 1116, a genome-scale metabolic model of Vibrio campbellii ATCC BAA 1116, version 2.01. It holds 22 reactions and 21 genes.

reaction | equation | compartment | EC | gene rule | PMID
4-amino-4-deoxychorismate synthase | chorismate + L-glutamine → 4-amino-4-deoxychorismate + L-glutamate | cytosol | 2.6.1.85 | Vibrio_campbellii_ATCC_BAA_1116__.RAST.CDS.2497 or Vibrio_campbellii_ATCC_BAA_1116__.RAST.CDS.3482 or Vibrio_campbellii_ATCC_BAA_1116__.RAST.CDS.798 | -
4-aminobenzoate synthase | 4-amino-4-deoxychorismate → 4-Aminobenzoate + H+ + Pyruvate | cytosol | 4.1.3.38 | Vibrio_campbellii_ATCC_BAA_1116__.RAST.CDS.3343 | -
dihydropteroate synthase | 2-Amino-4-hydroxy-6-hydroxymethyl-7,8-dihydropteridine + 4-Aminobenzoate → Dihydropteroate + H2O | cytosol | 2.5.1.15 | Vibrio_campbellii_ATCC_BAA_1116__.RAST.CDS.2854 | -
dihydrofolate synthase | ATP + Dihydropteroate + L-glutamate → ADP + 7,8-Dihydrofolate + H+ + phosphate | cytosol | 6.3.2.12 | Vibrio_campbellii_ATCC_BAA_1116__.RAST.CDS.3150 and Vibrio_campbellii_ATCC_BAA_1116__.RAST.CDS.3150 | -
dihydrofolate reductase | 7,8-Dihydrofolate + NADP+ ⇌ Folate + NADPH | cytosol | 1.5.1.3 | Vibrio_campbellii_ATCC_BAA_1116__.RAST.CDS.1863 | -
Dihydrofolate Reductase | 7,8-Dihydrofolate + H+ + NADPH ⇌ NADP+ + 5,6,7,8-Tetrahydrofolate | cytosol | 1.5.1.3 | Vibrio_campbellii_ATCC_BAA_1116__.RAST.CDS.1863 | -
TetrahydrofolateL-glutamate gamma-ligase (ADP-forming) | ATP + L-glutamate + 5,6,7,8-Tetrahydrofolate → ADP + H+ + phosphate + Tetrahydrofolyl-[Glu](2) | cytosol | 6.3.2.17 | Vibrio_campbellii_ATCC_BAA_1116__.RAST.CDS.3150 and Vibrio_campbellii_ATCC_BAA_1116__.RAST.CDS.3150 | -
Formate-Tetrahydrofolate Ligase | ATP + Formate + 5,6,7,8-Tetrahydrofolate → 10-Formyltetrahydrofolate + ADP + phosphate | cytosol | 6.3.2.17 | Vibrio_campbellii_ATCC_BAA_1116__.RAST.CDS.4455 | -
Folylpolyglutamate Synthetase (10Fthf) | 10-Formyltetrahydrofolate + ATP + 4 L-glutamate → 10-formyltetrahydrofolate-[Glu](5) + ADP + 3 H2O + H+ + phosphate | cytosol | 6.3.2.17 | Vibrio_campbellii_ATCC_BAA_1116__.RAST.CDS.3150 and Vibrio_campbellii_ATCC_BAA_1116__.RAST.CDS.3150 | -
formyltetrahydrofolate deformylase | 10-Formyltetrahydrofolate + H2O → Formate + H+ + 5,6,7,8-Tetrahydrofolate | cytosol | 3.5.1.10 | Vibrio_campbellii_ATCC_BAA_1116__.RAST.CDS.1320 | -
Methenyltetrahydrofolate Cyclohydrolase | H2O + 5,10-Methenyltetrahydrofolate ⇌ 10-Formyltetrahydrofolate + H+ | cytosol | 3.5.4.9 | Vibrio_campbellii_ATCC_BAA_1116__.RAST.CDS.4455 or (Vibrio_campbellii_ATCC_BAA_1116__.RAST.CDS.1304 and Vibrio_campbellii_ATCC_BAA_1116__.RAST.CDS.1304) | -
dihydropteroate synthase | 2-Amino-4-hydroxy-6-hydroxymethyl-7,8-dihydropteridine diphosphate + 4-Aminobenzoate → Dihydropteroate + Diphosphate | cytosol | 2.5.1.15 | Vibrio_campbellii_ATCC_BAA_1116__.RAST.CDS.2854 | -
alkaline phosphatase (Dihydroneopterin) | 7,8-dihydroneopterin 3-triphosphate(4-) + 3 H2O → Dihydroneopterin + 2 H+ + 3 phosphate | cytosol | 3.1.3.1 | Vibrio_campbellii_ATCC_BAA_1116__.RAST.CDS.3190 or Vibrio_campbellii_ATCC_BAA_1116__.RAST.CDS.4803 or Vibrio_campbellii_ATCC_BAA_1116__.RAST.CDS.4804 or Vibrio_campbellii_ATCC_BAA_1116__.RAST.CDS.5487 or Vibrio_campbellii_ATCC_BAA_1116__.RAST.CDS.4936 | -
dihydroneopterin aldolase | Dihydroneopterin → 2-Amino-4-hydroxy-6-hydroxymethyl-7,8-dihydropteridine + glycolaldehyde | cytosol | 4.1.2.25 | Vibrio_campbellii_ATCC_BAA_1116__.RAST.CDS.1814 | -
2-amino-4-hydroxy-6-hydroxymethyldihydropteridine diphosphokinase | 2-Amino-4-hydroxy-6-hydroxymethyl-7,8-dihydropteridine + ATP → 2-Amino-4-hydroxy-6-hydroxymethyl-7,8-dihydropteridine diphosphate + AMP + H+ | cytosol | 2.7.6.3 | Vibrio_campbellii_ATCC_BAA_1116__.RAST.CDS.2810 or Vibrio_campbellii_ATCC_BAA_1116__.RAST.CDS.1813 | -
5-Formethyltetrahydrofolate Cyclo-Ligase | 5-formyltetrahydrofolate(2-) + ATP → ADP + 5,10-Methenyltetrahydrofolate + phosphate | cytosol | 6.3.3.2 | Vibrio_campbellii_ATCC_BAA_1116__.RAST.CDS.2715 | -
Methylenetetrahydrofolate Dehydrogenase (NADP) | 5,10-Methylenetetrahydrofolate + NADP+ ⇌ 5,10-Methenyltetrahydrofolate + NADPH | cytosol | 1.5.1.5 | Vibrio_campbellii_ATCC_BAA_1116__.RAST.CDS.1304 and Vibrio_campbellii_ATCC_BAA_1116__.RAST.CDS.1304 | -
methylenetetrahydrofolate reductase NADPH2 | 5-Methyltetrahydrofolate + NADP+ ⇌ 2 H+ + 5,10-Methylenetetrahydrofolate + NADPH | cytosol | 1.5.1.20 | Vibrio_campbellii_ATCC_BAA_1116__.RAST.CDS.2530 | -
GTP 7, 8-8, 9-Dihydrolase | GTP + H2O → Formamidopyrimidine nucleoside triphosphate | cytosol | 3.5.4.16 | Vibrio_campbellii_ATCC_BAA_1116__.RAST.CDS.4193 | -
Formamidopyrimidine Nucleoside Triphosphate 7, 8-8, 9-Dihydrolase | Formamidopyrimidine nucleoside triphosphate + H2O → 2,5-Diaminopyrimidine nucleoside triphosphate + Formate + H+ | cytosol | 3.5.4.16 | Vibrio_campbellii_ATCC_BAA_1116__.RAST.CDS.4193 | -
GTP 7, 8-8, 9-Dihydrolase | 2,5-Diaminopyrimidine nucleoside triphosphate → 2,5-Diamino-6-(5-triphosphoryl-3,4-trihydroxy-2-oxopentyl)- amino-4-oxopyrimidine | cytosol | 3.5.4.16 | Vibrio_campbellii_ATCC_BAA_1116__.RAST.CDS.4193 | -
2-Amino-4-Hydroxy-6- (Erythro-1, 2, 3-Trihydroxypropyl) Dihydropteridine Triphosphate 7, 8-8, 9-Dihydrolase | 7,8-dihydroneopterin 3-triphosphate(4-) + H2O → 2,5-Diamino-6-(5-triphosphoryl-3,4-trihydroxy-2-oxopentyl)- amino-4-oxopyrimidine | cytosol | 3.5.4.16 | Vibrio_campbellii_ATCC_BAA_1116__.RAST.CDS.4193 | -

Genes: Vibrio_campbellii_ATCC_BAA_1116__.RAST.CDS.3343, Vibrio_campbellii_ATCC_BAA_1116__.RAST.CDS.2497, Vibrio_campbellii_ATCC_BAA_1116__.RAST.CDS.3482, Vibrio_campbellii_ATCC_BAA_1116__.RAST.CDS.798, Vibrio_campbellii_ATCC_BAA_1116__.RAST.CDS.3190, Vibrio_campbellii_ATCC_BAA_1116__.RAST.CDS.4803, Vibrio_campbellii_ATCC_BAA_1116__.RAST.CDS.4804, Vibrio_campbellii_ATCC_BAA_1116__.RAST.CDS.5487, Vibrio_campbellii_ATCC_BAA_1116__.RAST.CDS.4936, Vibrio_campbellii_ATCC_BAA_1116__.RAST.CDS.1863, Vibrio_campbellii_ATCC_BAA_1116__.RAST.CDS.3150, Vibrio_campbellii_ATCC_BAA_1116__.RAST.CDS.1814, Vibrio_campbellii_ATCC_BAA_1116__.RAST.CDS.2854, Vibrio_campbellii_ATCC_BAA_1116__.RAST.CDS.2715, Vibrio_campbellii_ATCC_BAA_1116__.RAST.CDS.1320, Vibrio_campbellii_ATCC_BAA_1116__.RAST.CDS.4455, Vibrio_campbellii_ATCC_BAA_1116__.RAST.CDS.2810, Vibrio_campbellii_ATCC_BAA_1116__.RAST.CDS.1813, Vibrio_campbellii_ATCC_BAA_1116__.RAST.CDS.2530, Vibrio_campbellii_ATCC_BAA_1116__.RAST.CDS.1304, Vibrio_campbellii_ATCC_BAA_1116__.RAST.CDS.4193